# Lipoic acid metabolism - Mycetocola spongiae
KEGG pathway mspo00785
Organism: Mycetocola spongiae (Prokaryotes > Bacteria > Actinomycetota > Mycetocola)
Projected from a reference pathway through KEGG orthologs, so not all of it need apply to this organism.
Class: Metabolism > Metabolism of cofactors and vitamins

Pyruvate oxidation, pyruvate => acetyl-CoA (module M00307, complete in this genome):
1) Pyruvate + Thiamin diphosphate => 2-(alpha-Hydroxyethyl)thiamine diphosphate. Pyruvate + Thiamin diphosphate <=> 2-(alpha-Hydroxyethyl)thiamine diphosphate + CO2 (R00014, EC 1.2.4.1). Catalysed by pyruvate dehydrogenase E1 component subunit alpha: pdhA (KXZ72_12465); pyruvate dehydrogenase E1 component subunit beta: KXZ72_12470; pyruvate dehydrogenase E1 component: aceE (KXZ72_01900).
2) 2-(alpha-Hydroxyethyl)thiamine diphosphate + Enzyme N6-(lipoyl)lysine <=> [Dihydrolipoyllysine-residue acetyltransferase] S-acetyldihydrolipoyllysine + Thiamin diphosphate (R03270, EC 1.2.4.1). Catalysed by pyruvate dehydrogenase E1 component subunit alpha: pdhA; pyruvate dehydrogenase E1 component subunit beta: KXZ72_12470; pyruvate dehydrogenase E1 component: aceE.
3) [Dihydrolipoyllysine-residue acetyltransferase] S-acetyldihydrolipoyllysine => Acetyl-CoA + Enzyme N6-(dihydrolipoyl)lysine. Acetyl-CoA + Enzyme N6-(dihydrolipoyl)lysine <=> CoA + [Dihydrolipoyllysine-residue acetyltransferase] S-acetyldihydrolipoyllysine (R02569, EC 2.3.1.12). Catalysed by pyruvate dehydrogenase E2 component (dihydrolipoyllysine-residue acetyltransferase): KXZ72_02035, KXZ72_12475.
  Alternative to steps 1-3: Pyruvate => Acetyl-CoA. Pyruvate + CoA + NAD+ <=> Acetyl-CoA + CO2 + NADH + H+ (R00209, EC 1.2.1.104). Catalysed by pyruvate dehydrogenase E1 component subunit alpha: pdhA; pyruvate dehydrogenase E1 component subunit beta: KXZ72_12470; pyruvate dehydrogenase E1 component: aceE; dihydrolipoyl dehydrogenase: lpdA (KXZ72_02040); pyruvate dehydrogenase E2 component (dihydrolipoyllysine-residue acetyltransferase): KXZ72_02035, KXZ72_12475.
4) Enzyme N6-(dihydrolipoyl)lysine <=> Enzyme N6-(lipoyl)lysine. Enzyme N6-(dihydrolipoyl)lysine + NAD+ <=> Enzyme N6-(lipoyl)lysine + NADH + H+ (R07618, EC 1.8.1.4). Catalysed by dihydrolipoyl dehydrogenase: lpdA.

Lipoic acid biosynthesis, plants and bacteria, octanoyl-ACP => dihydrolipoyl-E2/H (module M00881, complete in this genome):
1) Octanoyl-[acp] => [Lipoyl-carrier protein E2]-N6-octanoyl-L-lysine. Octanoyl-[acp] + Lipoyl-carrier protein E2 <=> [Lipoyl-carrier protein E2]-N6-octanoyl-L-lysine + Acyl-carrier protein (R12427, EC 2.3.1.181). Catalysed by lipoyl(octanoyl) transferase: lipB (KXZ72_00180).
2) [Lipoyl-carrier protein E2]-N6-octanoyl-L-lysine => Enzyme N6-(dihydrolipoyl)lysine. [Lipoyl-carrier protein E2]-N6-octanoyl-L-lysine + [Fe-S] cluster scaffold protein carrying a [4Fe-4S]2+ cluster + 2 S-Adenosyl-L-methionine + 2 Reduced [2Fe-2S] ferredoxin + 8 H+ <=> Enzyme N6-(dihydrolipoyl)lysine + [Fe-S] cluster scaffold protein + 2 Hydrogen sulfide + 4 Fe2+ + 2 L-Methionine + 2 5'-Deoxyadenosine + 2 Oxidized [2Fe-2S] ferredoxin (R12423, EC 2.8.1.8). Catalysed by lipoyl synthase: lipA (KXZ72_00175).
3) From the substrate of step 1: Octanoyl-[acp] => [Glycine cleavage system H]-N6-octanoyl-L-lysine. Octanoyl-[acp] + Glycine cleavage system H <=> [Glycine cleavage system H]-N6-octanoyl-L-lysine + Acyl-carrier protein (R12428, EC 2.3.1.181). Catalysed by lipoyl(octanoyl) transferase: lipB.
4) [Glycine cleavage system H]-N6-octanoyl-L-lysine => Dihydrolipoylprotein. [Glycine cleavage system H]-N6-octanoyl-L-lysine + [Fe-S] cluster scaffold protein carrying a [4Fe-4S]2+ cluster + 2 S-Adenosyl-L-methionine + 2 Reduced [2Fe-2S] ferredoxin + 8 H+ <=> Dihydrolipoylprotein + [Fe-S] cluster scaffold protein + 2 Hydrogen sulfide + 4 Fe2+ + 2 L-Methionine + 2 5'-Deoxyadenosine + 2 Oxidized [2Fe-2S] ferredoxin (R12424, EC 2.8.1.8). Catalysed by lipoyl synthase: lipA.

Glycine cleavage system (module M00621, complete in this genome):
1) Glycine + Lipoylprotein <=> [Protein]-S8-aminomethyldihydrolipoyllysine + CO2 (R03425, EC 1.4.4.2). Catalysed by glycine cleavage system P protein (glycine dehydrogenase): gcvP (KXZ72_09755).
2) [Protein]-S8-aminomethyldihydrolipoyllysine + Tetrahydrofolate <=> Dihydrolipoylprotein + 5,10-Methylenetetrahydrofolate + Ammonia (R04125, EC 2.1.2.10). Catalysed by glycine cleavage system T protein (aminomethyltransferase): gcvT (KXZ72_09750).
3) Dihydrolipoylprotein <=> Lipoylprotein. Dihydrolipoylprotein + NAD+ <=> Lipoylprotein + NADH + H+ (R03815, EC 1.8.1.4). Catalysed by dihydrolipoyl dehydrogenase: lpdA.
4) From the substrate of step 2: Glycine + Tetrahydrofolate => Ammonia + 5,10-Methylenetetrahydrofolate. Glycine + Tetrahydrofolate + NAD+ <=> 5,10-Methylenetetrahydrofolate + Ammonia + CO2 + NADH + H+ (R01221, EC 1.4.1.27). Catalysed by glycine cleavage system P protein (glycine dehydrogenase): gcvP; dihydrolipoyl dehydrogenase: lpdA; glycine cleavage system T protein (aminomethyltransferase): gcvT; glycine cleavage system H protein: gcvH (KXZ72_09745).

Further reactions:
  Links Enzyme N6-(dihydrolipoyl)lysine + 2-Methylpropanoyl-CoA and [Dihydrolipoyllysine-residue (2-methylpropanoyl)transferase] S-(2-methylpropanoyl)dihydrolipoyllysine. 2-Methylpropanoyl-CoA + Enzyme N6-(dihydrolipoyl)lysine <=> CoA + [Dihydrolipoyllysine-residue (2-methylpropanoyl)transferase] S-(2-methylpropanoyl)dihydrolipoyllysine (R02662, EC 2.3.1.168). Catalysed by 2-oxoisovalerate dehydrogenase E2 component (dihydrolipoyl transacylase): KXZ72_09945.
  Links Enzyme N6-(dihydrolipoyl)lysine + (S)-2-Methylbutanoyl-CoA and [Dihydrolipoyllysine-residue (2-methylpropanoyl)transferase] S-(2-methylbutanoyl)dihydrolipoyllysine. (S)-2-Methylbutanoyl-CoA + Enzyme N6-(dihydrolipoyl)lysine <=> CoA + [Dihydrolipoyllysine-residue (2-methylpropanoyl)transferase] S-(2-methylbutanoyl)dihydrolipoyllysine (R03174, EC 2.3.1.168). Catalysed by 2-oxoisovalerate dehydrogenase E2 component (dihydrolipoyl transacylase): KXZ72_09945.
  Links Enzyme N6-(dihydrolipoyl)lysine + 3-Methylbutanoyl-CoA and [Dihydrolipoyllysine-residue (2-methylpropanoyl)transferase] S-(3-methylbutanoyl)dihydrolipoyllysine. 3-Methylbutanoyl-CoA + Enzyme N6-(dihydrolipoyl)lysine <=> CoA + [Dihydrolipoyllysine-residue (2-methylpropanoyl)transferase] S-(3-methylbutanoyl)dihydrolipoyllysine (R04097, EC 2.3.1.168). Catalysed by 2-oxoisovalerate dehydrogenase E2 component (dihydrolipoyl transacylase): KXZ72_09945.
  2-Oxoglutarate + Thiamin diphosphate => 3-Carboxy-1-hydroxypropyl-ThPP. 2-Oxoglutarate + Thiamin diphosphate <=> 3-Carboxy-1-hydroxypropyl-ThPP + CO2 (R00621, EC 1.2.4.2). Catalysed by multifunctional 2-oxoglutarate metabolism enzyme: KXZ72_06365.
  3-Carboxy-1-hydroxypropyl-ThPP + Enzyme N6-(lipoyl)lysine <=> [Dihydrolipoyllysine-residue succinyltransferase] S-succinyldihydrolipoyllysine + Thiamin diphosphate (R03316, EC 1.2.4.2). Catalysed by multifunctional 2-oxoglutarate metabolism enzyme: KXZ72_06365.
  Links Thiamin diphosphate + 3-Methyl-2-oxobutanoic acid and 2-Methyl-1-hydroxypropyl-ThPP. 3-Methyl-2-oxobutanoic acid + Thiamin diphosphate <=> 2-Methyl-1-hydroxypropyl-ThPP + CO2 (R07599, EC 1.2.4.4). Catalysed by 2-oxoisovalerate dehydrogenase E1 component subunit alpha: KXZ72_09935; 2-oxoisovalerate dehydrogenase E1 component subunit beta: KXZ72_09940; 2-oxoisovalerate dehydrogenase E1 component: KXZ72_09320.
  Links 2-Methyl-1-hydroxypropyl-ThPP + Enzyme N6-(lipoyl)lysine and Thiamin diphosphate + [Dihydrolipoyllysine-residue (2-methylpropanoyl)transferase] S-(2-methylpropanoyl)dihydrolipoyllysine. 2-Methyl-1-hydroxypropyl-ThPP + Enzyme N6-(lipoyl)lysine <=> [Dihydrolipoyllysine-residue (2-methylpropanoyl)transferase] S-(2-methylpropanoyl)dihydrolipoyllysine + Thiamin diphosphate (R07600, EC 1.2.4.4). Catalysed by 2-oxoisovalerate dehydrogenase E1 component subunit alpha: KXZ72_09935; 2-oxoisovalerate dehydrogenase E1 component subunit beta: KXZ72_09940; 2-oxoisovalerate dehydrogenase E1 component: KXZ72_09320.
  Links Thiamin diphosphate + 4-Methyl-2-oxopentanoate and 3-Methyl-1-hydroxybutyl-ThPP. 4-Methyl-2-oxopentanoate + Thiamin diphosphate <=> 3-Methyl-1-hydroxybutyl-ThPP + CO2 (R07601, EC 1.2.4.4). Catalysed by 2-oxoisovalerate dehydrogenase E1 component subunit alpha: KXZ72_09935; 2-oxoisovalerate dehydrogenase E1 component subunit beta: KXZ72_09940; 2-oxoisovalerate dehydrogenase E1 component: KXZ72_09320.
  Links 3-Methyl-1-hydroxybutyl-ThPP + Enzyme N6-(lipoyl)lysine and Thiamin diphosphate + [Dihydrolipoyllysine-residue (2-methylpropanoyl)transferase] S-(3-methylbutanoyl)dihydrolipoyllysine. 3-Methyl-1-hydroxybutyl-ThPP + Enzyme N6-(lipoyl)lysine <=> [Dihydrolipoyllysine-residue (2-methylpropanoyl)transferase] S-(3-methylbutanoyl)dihydrolipoyllysine + Thiamin diphosphate (R07602, EC 1.2.4.4). Catalysed by 2-oxoisovalerate dehydrogenase E1 component subunit alpha: KXZ72_09935; 2-oxoisovalerate dehydrogenase E1 component subunit beta: KXZ72_09940; 2-oxoisovalerate dehydrogenase E1 component: KXZ72_09320.
  Links Thiamin diphosphate + (S)-3-Methyl-2-oxopentanoic acid and 2-Methyl-1-hydroxybutyl-ThPP. (S)-3-Methyl-2-oxopentanoic acid + Thiamin diphosphate <=> 2-Methyl-1-hydroxybutyl-ThPP + CO2 (R07603, EC 1.2.4.4). Catalysed by 2-oxoisovalerate dehydrogenase E1 component subunit alpha: KXZ72_09935; 2-oxoisovalerate dehydrogenase E1 component subunit beta: KXZ72_09940; 2-oxoisovalerate dehydrogenase E1 component: KXZ72_09320.
  Links 2-Methyl-1-hydroxybutyl-ThPP + Enzyme N6-(lipoyl)lysine and Thiamin diphosphate + [Dihydrolipoyllysine-residue (2-methylpropanoyl)transferase] S-(2-methylbutanoyl)dihydrolipoyllysine. 2-Methyl-1-hydroxybutyl-ThPP + Enzyme N6-(lipoyl)lysine <=> [Dihydrolipoyllysine-residue (2-methylpropanoyl)transferase] S-(2-methylbutanoyl)dihydrolipoyllysine + Thiamin diphosphate (R07604, EC 1.2.4.4). Catalysed by 2-oxoisovalerate dehydrogenase E1 component subunit alpha: KXZ72_09935; 2-oxoisovalerate dehydrogenase E1 component subunit beta: KXZ72_09940; 2-oxoisovalerate dehydrogenase E1 component: KXZ72_09320.
  [Dihydrolipoyllysine-residue succinyltransferase] S-succinyldihydrolipoyllysine => Succinyl-CoA + Enzyme N6-(dihydrolipoyl)lysine. Succinyl-CoA + Enzyme N6-(dihydrolipoyl)lysine <=> CoA + [Dihydrolipoyllysine-residue succinyltransferase] S-succinyldihydrolipoyllysine (R02570, EC 2.3.1.61). Catalysed by multifunctional 2-oxoglutarate metabolism enzyme: KXZ72_06365.
  (R)-Lipoate => Lipoyl-AMP. ATP + (R)-Lipoate <=> Diphosphate + Lipoyl-AMP (R07770, EC 6.3.1.20). Catalysed by lipoate---protein ligase: KXZ72_09030.
  Octanoic acid => [Lipoyl-carrier protein E2]-N6-octanoyl-L-lysine. ATP + Octanoic acid + Lipoyl-carrier protein E2 <=> [Lipoyl-carrier protein E2]-N6-octanoyl-L-lysine + AMP + Diphosphate (R12429, EC 6.3.1.20). Catalysed by lipoate---protein ligase: KXZ72_09030.
  (R)-Lipoate => Lipoylprotein. ATP + (R)-Lipoate + Glycine cleavage system H <=> Lipoylprotein + AMP + Diphosphate (R12433, EC 6.3.1.20). Catalysed by lipoate---protein ligase: KXZ72_09030.
  Dihydrolipoate => Dihydrolipoyl-AMP. ATP + Dihydrolipoate <=> Dihydrolipoyl-AMP + Diphosphate (R12434). Catalysed by lipoate---protein ligase: KXZ72_09030.
  (R)-Lipoate => Enzyme N6-(lipoyl)lysine. ATP + (R)-Lipoate + Lipoyl-carrier protein E2 <=> Enzyme N6-(lipoyl)lysine + AMP + Diphosphate (R12449, EC 6.3.1.20). Catalysed by lipoate---protein ligase: KXZ72_09030.

Modules complete in this genome:
  Glycine cleavage system (M00621)
  Pyruvate oxidation, pyruvate => acetyl-CoA (M00307)
  Lipoic acid biosynthesis, plants and bacteria, octanoyl-ACP => dihydrolipoyl-E2/H (M00881)
